Organism: Actinidia chinensis
Source: MapMan bin assignment (PLAZA 5.0)

MSH2-x heterodimer components (4):
Actinidia21002, Actinidia31031, Actinidia34106, Actinidia25844

MLH1-PMS1 heterodimer (1):
Actinidia24339

MapMan bin: DNA damage response > mismatch repair (MMR)
Identifier: 14.7
Parent bin: DNA damage response
Child terms with annotated genes: DNA damage response > mismatch repair (MMR) > MSH2-x mismatch repair heterodimer components (4); DNA damage response > mismatch repair (MMR) > MLH1-PMS1 heterodimer (1)
